EMBL GEMs Lactobacillus gallinarum HFD4: Glycerophospholipid metabolism
Organism: Lactobacillus gallinarum HFD4
71 reactions and 6 genes.
The model file names no subsystems; reactions are grouped by the subsystem or pathway that their identifiers have in BiGG, VMH, KEGG or MetaCyc, so a group may be only a fragment of its pathway.

1. 2-acyl-glycerophospho-ethanolamine acyltransferase (n-C12:0) (2AGPEAT120)
   2-Acyl-sn-glycero-3-phosphoethanolamine (n-C12:0) + ATP + Dodecanoate (n-C12:0) => AMP + Phosphatidylethanolamine (didodecanoyl, n-C12:0) + Diphosphate  (cytosol)

2. Acyl-(acyl carrier protein):phosphate acyltransferase (C12:0) (ACPPAT120)
   Dodecanoyl-ACP (n-C12:0ACP) + H+ + Phosphate => Acyl carrier protein + Dodecanoly-phosphate (n-C12:0)  (cytosol)
   Genes: WP_060472368.1

3. Acyl-phosphate:glycerol-3-phosphate acyltransferase (C12:0) (APG3PAT120)
   Dodecanoly-phosphate (n-C12:0) + Glycerol 3-phosphate => 1-dodecanoyl-sn-glycerol 3-phosphate + H+ + Phosphate  (cytosol)
   Genes: WP_060472181.1

4. 1-tetradecanoyl-sn-glycerol 3-phosphate O-acyltransferase (n-C12:0) (AGPAT120), EC 2.3.1.51
   1-dodecanoyl-sn-glycerol 3-phosphate + Dodecanoyl-ACP (n-C12:0ACP) => Acyl carrier protein + 1,2-didodecanoyl-sn-glycerol 3-phosphate  (cytosol)

5. Acyl-(acyl carrier protein):phosphate acyltransferase (C14:0) (ACPPAT140)
   H+ + Myristoyl-ACP (n-C14:0ACP) + Phosphate => Acyl carrier protein + Tetradecanoyl-phosphate (n-C14:0)  (cytosol)
   Genes: WP_060472368.1

6. Acyl-phosphate:glycerol-3-phosphate acyltransferase (C14:0) (APG3PAT140)
   Glycerol 3-phosphate + Tetradecanoyl-phosphate (n-C14:0) => 1-tetradecanoyl-sn-glycerol 3-phosphate + H+ + Phosphate  (cytosol)
   Genes: WP_060472181.1

7. 1-tetradecanoyl-sn-glycerol 3-phosphate O-acyltransferase (n-C14:0) (AGPAT140), EC 2.3.1.51
   1-tetradecanoyl-sn-glycerol 3-phosphate + Myristoyl-ACP (n-C14:0ACP) => Acyl carrier protein + 1,2-ditetradecanoyl-sn-glycerol 3-phosphate  (cytosol)

8. CDP-diacylglycerol synthetase (n-C14:0) (DASYN140), EC 2.7.7.41
   CTP + H+ + 1,2-ditetradecanoyl-sn-glycerol 3-phosphate => CDP-1,2-ditetradecanoylglycerol + Diphosphate  (cytosol)
   Genes: WP_060471068.1

9. Phosphatidylserine syntase (n-C14:0) (PSSA140)
   CDP-1,2-ditetradecanoylglycerol + L-Serine => CMP + H+ + Phosphatidylserine (ditetradecanoyl, n-C14:0)  (cytosol)

10. Phosphatidylserine decarboxylase (n-C14:0) (PSD140)
   H+ + Phosphatidylserine (ditetradecanoyl, n-C14:0) => CO2 + Phosphatidylethanolamine (ditetradecanoyl, n-C14:0)  (cytosol)

11. Acyl-(acyl carrier protein):phosphate acyltransferase (C14:1) (ACPPAT141)
   H+ + Phosphate + Cis-tetradec-7-enoyl-[acyl-carrier protein] (n-C14:1) => Acyl carrier protein + Tetradecanoyl-phosphate (n-C14:1)  (cytosol)
   Genes: WP_060472368.1

12. Acylphosphatase (C14:1) (APH141)
   H2O + Tetradecanoyl-phosphate (n-C14:1) => 2 H+ + Phosphate + Tetradecenoate (n-C14:1)  (cytosol)

13. 2-acyl-glycerophospho-ethanolamine acyltransferase (n-C14:1) (2AGPEAT141)
   2-Acyl-sn-glycero-3-phosphoethanolamine (n-C14:1) + ATP + Tetradecenoate (n-C14:1) => AMP + Phosphatidylethanolamine (ditetradec-7-enoyl, n-C14:1) + Diphosphate  (cytosol)

14. Acyl-(acyl carrier protein):phosphate acyltransferase (C16:0) (ACPPAT160)
   H+ + Palmitoyl-ACP (n-C16:0ACP) + Phosphate => Acyl carrier protein + Hexadecanoyl-phosphate (n-C16:0)  (cytosol)
   Genes: WP_060472368.1

15. Acyl-phosphate:glycerol-3-phosphate acyltransferase (C16:0) (APG3PAT160)
   Glycerol 3-phosphate + Hexadecanoyl-phosphate (n-C16:0) => 1-hexadecanoyl-sn-glycerol 3-phosphate + H+ + Phosphate  (cytosol)
   Genes: WP_060472181.1

16. 1-hexadecanoyl-sn-glycerol 3-phosphate O-acyltransferase (n-C16:0) (AGPAT160), EC 2.3.1.51
   1-hexadecanoyl-sn-glycerol 3-phosphate + Palmitoyl-ACP (n-C16:0ACP) => Acyl carrier protein + 1,2-dihexadecanoyl-sn-glycerol 3-phosphate  (cytosol)

17. CDP-diacylglycerol synthetase (n-C16:0) (DASYN160), EC 2.7.7.41
   CTP + H+ + 1,2-dihexadecanoyl-sn-glycerol 3-phosphate => CDP-1,2-dihexadecanoylglycerol + Diphosphate  (cytosol)
   Genes: WP_060471068.1

18. Phosphatidylserine syntase (n-C16:0) (PSSA160), EC 2.7.8.8
   CDP-1,2-dihexadecanoylglycerol + L-Serine => CMP + H+ + Phosphatidylserine (dihexadecanoyl, n-C16:0)  (cytosol)

19. Phosphatidylserine decarboxylase (n-C16:0) (PSD160), EC 4.1.1.65
   H+ + Phosphatidylserine (dihexadecanoyl, n-C16:0) => CO2 + Phosphatidylethanolamine (dihexadecanoyl, n-C16:0)  (cytosol)

20. Phosphatidate phosphatase (n-C16:0) (PAPA160), EC 3.1.3.4
   H2O + 1,2-dihexadecanoyl-sn-glycerol 3-phosphate => 1,2-Diacyl-sn-glycerol (dihexadecanoyl, n-C16:0) + Phosphate  (cytosol)

21. Diacylglycerol kinase (n-C16:0) (DAGK160), EC 2.7.1.107
   1,2-Diacyl-sn-glycerol (dihexadecanoyl, n-C16:0) + ATP => ADP + H+ + 1,2-dihexadecanoyl-sn-glycerol 3-phosphate  (cytosol)
   Genes: WP_060471706.1

22. Acyl-(acyl carrier protein):phosphate acyltransferase (C16:1) (ACPPAT161)
   H+ + Cis-hexadec-9-enoyl-[acyl-carrier protein] (n-C16:1) + Phosphate => Acyl carrier protein + Hexadecanoyl-phosphate (n-C16:1)  (cytosol)
   Genes: WP_060472368.1

23. Acyl-phosphate:glycerol-3-phosphate acyltransferase (C16:1) (APG3PAT161)
   Glycerol 3-phosphate + Hexadecanoyl-phosphate (n-C16:1) => 1-hexadec-9-enoyl-sn-glycerol 3-phosphate + H+ + Phosphate  (cytosol)
   Genes: WP_060472181.1

24. 1-hexadec-7-enoyl-sn-glycerol 3-phosphate O-acyltransferase (n-C16:1) (AGPAT161), EC 2.3.1.51
   1-hexadec-9-enoyl-sn-glycerol 3-phosphate + Cis-hexadec-9-enoyl-[acyl-carrier protein] (n-C16:1) => Acyl carrier protein + 1,2-dihexadec-9-enoyl-sn-glycerol 3-phosphate  (cytosol)

25. CDP-diacylglycerol synthetase (n-C16:1) (DASYN161), EC 2.7.7.41
   CTP + H+ + 1,2-dihexadec-9-enoyl-sn-glycerol 3-phosphate => CDP-1,2-dihexadec-9-enoylglycerol + Diphosphate  (cytosol)
   Genes: WP_060471068.1

26. Phosphatidylserine syntase (n-C16:1) (PSSA161), EC 2.7.8.8
   CDP-1,2-dihexadec-9-enoylglycerol + L-Serine => CMP + H+ + Phosphatidylserine (dihexadec-9-enoyl, n-C16:1)  (cytosol)

27. Phosphatidylserine decarboxylase (n-C16:1) (PSD161), EC 4.1.1.65
   H+ + Phosphatidylserine (dihexadec-9-enoyl, n-C16:1) => CO2 + Phosphatidylethanolamine (dihexadec-9enoyl, n-C16:1)  (cytosol)

28. Acyl-(acyl carrier protein):phosphate acyltransferase (C18:0) (ACPPAT180)
   H+ + Octadecanoyl-ACP (n-C18:0ACP) + Phosphate => Acyl carrier protein + Octadecanoyl-phosphate (n-C18:0)  (cytosol)
   Genes: WP_060472368.1

29. Acylphosphatase (C18:0) (APH180)
   H2O + Octadecanoyl-phosphate (n-C18:0) => 2 H+ + Octadecanoate (n-C18:0) + Phosphate  (cytosol)

30. Acyl-(acyl carrier protein):phosphate acyltransferase (C18:1) (ACPPAT181)
   H+ + Cis-octadec-11-enoyl-[acyl-carrier protein] (n-C18:1) + Phosphate => Acyl carrier protein + Octadecanoyl-phosphate (n-C18:1)  (cytosol)
   Genes: WP_060472368.1

31. Acyl-phosphate:glycerol-3-phosphate acyltransferase (C18:1) (APG3PAT181)
   Glycerol 3-phosphate + Octadecanoyl-phosphate (n-C18:1) => 1-octadec-11-enoyl-sn-glycerol 3-phosphate + H+ + Phosphate  (cytosol)
   Genes: WP_060472181.1

32. 1-octadec-7-enoyl-sn-glycerol 3-phosphate O-acyltransferase (n-C18:1) (AGPAT181), EC 2.3.1.51
   1-octadec-11-enoyl-sn-glycerol 3-phosphate + Cis-octadec-11-enoyl-[acyl-carrier protein] (n-C18:1) => Acyl carrier protein + 1,2-dioctadec-11-enoyl-sn-glycerol 3-phosphate  (cytosol)

33. Diacylglycerol kinase (n-C14:0) (DAGK140)
   1,2-Diacyl-sn-glycerol (ditetradecanoyl, n-C14:0) + ATP => ADP + H+ + 1,2-ditetradecanoyl-sn-glycerol 3-phosphate  (cytosol)
   Genes: WP_060471706.1

34. Diacylglycerol kinase (n-C16:1) (DAGK161)
   1,2-Diacyl-sn-glycerol (dihexadec-9-enoyl, n-C16:1) + ATP => ADP + H+ + 1,2-dihexadec-9-enoyl-sn-glycerol 3-phosphate  (cytosol)
   Genes: WP_060471706.1

35. Diacylglycerol kinase (n-C18:0) (DAGK180)
   1,2-Diacyl-sn-glycerol (dioctadecanoyl, n-C18:0) + ATP => ADP + H+ + 1,2-dioctadecanoyl-sn-glycerol 3-phosphate  (cytosol)
   Genes: WP_060471706.1

36. CDP-diacylglycerol synthetase (n-C18:0) (DASYN180), EC 2.7.7.41
   CTP + H+ + 1,2-dioctadecanoyl-sn-glycerol 3-phosphate => CDP-1,2-dioctadecanoylglycerol + Diphosphate  (cytosol)
   Genes: WP_060471068.1

37. Phosphatidylserine syntase (n-C18:0) (PSSA180), EC 2.7.8.8
   CDP-1,2-dioctadecanoylglycerol + L-Serine => CMP + H+ + Phosphatidylserine (dioctadecanoyl, n-C18:0)  (cytosol)

38. Phosphatidylserine decarboxylase (n-C18:0) (PSD180), EC 4.1.1.65
   H+ + Phosphatidylserine (dioctadecanoyl, n-C18:0) => CO2 + Phosphatidylethanolamine (dioctadecanoyl, n-C18:0)  (cytosol)

39. Lysophospholipase L2 (2-acylglycerophosphotidate, n-C14:0) (LPLIPAL2A140), EC 3.1.1.5
   2-tetradecanoyl-sn-glycerol 3-phosphate + H2O => Glycerol 3-phosphate + 2 H+ + Tetradecanoate (n-C14:0)  (cytosol)

40. Glycerol-3-phosphate acyltransferase (C12:0) (G3PAT120), EC 2.3.1.15
   Dodecanoyl-ACP (n-C12:0ACP) + Glycerol 3-phosphate => 1-dodecanoyl-sn-glycerol 3-phosphate + Acyl carrier protein  (cytosol)
   Genes: WP_060472368.1

41. Glycerol-3-phosphate acyltransferase (C14:0) (G3PAT140), EC 2.3.1.15
   Glycerol 3-phosphate + Myristoyl-ACP (n-C14:0ACP) => 1-tetradecanoyl-sn-glycerol 3-phosphate + Acyl carrier protein  (cytosol)
   Genes: WP_060472368.1

42. Glycerol-3-phosphate acyltransferase (C16:0) (G3PAT160), EC 2.3.1.15
   Glycerol 3-phosphate + Palmitoyl-ACP (n-C16:0ACP) => 1-hexadecanoyl-sn-glycerol 3-phosphate + Acyl carrier protein  (cytosol)
   Genes: WP_060472181.1 or WP_060472368.1

43. Glycerol-3-phosphate acyltransferase (C16:1) (G3PAT161), EC 2.3.1.15
   Glycerol 3-phosphate + Cis-hexadec-9-enoyl-[acyl-carrier protein] (n-C16:1) => 1-hexadec-9-enoyl-sn-glycerol 3-phosphate + Acyl carrier protein  (cytosol)
   Genes: WP_060472181.1 or WP_060472368.1

44. Glycerol-3-phosphate acyltransferase (C18:0) (G3PAT180), EC 2.3.1.15
   Glycerol 3-phosphate + Octadecanoyl-ACP (n-C18:0ACP) => 1-octadecanoyl-sn-glycerol 3-phosphate + Acyl carrier protein  (cytosol)
   Genes: WP_060472181.1 or WP_060472368.1

45. 1-octadecanoyl-sn-glycerol 3-phosphate O-acyltransferase (n-C18:0) (AGPAT180), EC 2.3.1.51
   1-octadecanoyl-sn-glycerol 3-phosphate + Octadecanoyl-ACP (n-C18:0ACP) => Acyl carrier protein + 1,2-dioctadecanoyl-sn-glycerol 3-phosphate  (cytosol)

46. Glycerol-3-phosphate acyltransferase (C18:1) (G3PAT181), EC 2.3.1.15
   Glycerol 3-phosphate + Cis-octadec-11-enoyl-[acyl-carrier protein] (n-C18:1) => 1-octadec-11-enoyl-sn-glycerol 3-phosphate + Acyl carrier protein  (cytosol)
   Genes: WP_060472181.1 or WP_060472368.1

47. Lysophospholipase L2 (2-acylglycerophosphotidate, n-C16:0) (LPLIPAL2A160), EC 3.1.1.5
   2-hexadecanoyl-sn-glycerol 3-phosphate + H2O => Glycerol 3-phosphate + 2 H+ + Hexadecanoate (n-C16:0)  (cytosol)

48. Lysophospholipase L2 (2-acylglycerophosphotidate, n-C16:1) (LPLIPAL2A161)
   2-hexadec-9-enoyl-sn-glycerol 3-phosphate + H2O => Glycerol 3-phosphate + 2 H+ + Hexadecenoate (n-C16:1)  (cytosol)

49. Lysophospholipase L2 (2-acylglycerophosphotidate, n-C18:1) (LPLIPAL2A181)
   2-octadec-11-enoyl-sn-glycerol 3-phosphate + H2O => Glycerol 3-phosphate + 2 H+ + Octadecenoate (n-C18:1)  (cytosol)

50. Lysophospholipase L2 (2-acylglycerophosphoethanolamine, n-C16:0) (LPLIPAL2E160), EC 3.1.1.5
   2-Acyl-sn-glycero-3-phosphoethanolamine (n-C16:0) + H2O => Sn-Glycero-3-phosphoethanolamine + H+ + Hexadecanoate (n-C16:0)  (cytosol)

51. Glycerophosphodiester phosphodiesterase (Glycerophosphoethanolamine) (GPDDA2), EC 3.1.4.46
   Sn-Glycero-3-phosphoethanolamine + H2O => Ethanolamine + Glycerol 3-phosphate + H+  (cytosol)
   Genes: WP_060471052.1 or WP_060471680.1

52. Lysophospholipase L2 (2-acylglycerophosphoethanolamine, n-C16:1) (LPLIPAL2E161)
   2-Acyl-sn-glycero-3-phosphoethanolamine (n-C16:1) + H2O => Sn-Glycero-3-phosphoethanolamine + H+ + Hexadecenoate (n-C16:1)  (cytosol)

53. Lysophospholipase L2 (2-acylglycerophosphoethanolamine, n-C18:0) (LPLIPAL2E180), EC 3.1.1.5
   2-Acyl-sn-glycero-3-phosphoethanolamine (n-C18:0) + H2O => Sn-Glycero-3-phosphoethanolamine + H+ + Octadecanoate (n-C18:0)  (cytosol)

54. Phosphatidate phosphatase (periplasmic, n-C14:0) (PAPA140pp)
   H2O + 1,2-ditetradecanoyl-sn-glycerol 3-phosphate => 1,2-Diacyl-sn-glycerol (ditetradecanoyl, n-C14:0) + Phosphate  (periplasm)

55. Phosphatidate phosphatase (periplasmic, n-C16:1) (PAPA161pp)
   H2O + 1,2-dihexadec-9-enoyl-sn-glycerol 3-phosphate => 1,2-Diacyl-sn-glycerol (dihexadec-9-enoyl, n-C16:1) + Phosphate  (periplasm)

56. Phosphatidate phosphatase (periplasmic, n-C18:0) (PAPA180pp)
   H2O + 1,2-dioctadecanoyl-sn-glycerol 3-phosphate => 1,2-Diacyl-sn-glycerol (dioctadecanoyl, n-C18:0) + Phosphate  (periplasm)

57. Phospholipase A1 (phosphatidate, n-C14:0) (periplasm) (PLIPA1A140pp), EC 3.1.1.32
   H2O + 1,2-ditetradecanoyl-sn-glycerol 3-phosphate => 2-tetradecanoyl-sn-glycerol 3-phosphate + Tetradecanoate (n-C14:0)  (periplasm)

58. Phospholipase A1 (phosphatidate, n-C16:0) (periplasm) (PLIPA1A160pp), EC 3.1.1.32
   H2O + 1,2-dihexadecanoyl-sn-glycerol 3-phosphate => 2-hexadecanoyl-sn-glycerol 3-phosphate + Hexadecanoate (n-C16:0)  (periplasm)

59. Phospholipase A1 (phosphatidate, n-C16:1) (periplasm) (PLIPA1A161pp)
   H2O + 1,2-dihexadec-9-enoyl-sn-glycerol 3-phosphate => 2-hexadec-9-enoyl-sn-glycerol 3-phosphate + Hexadecenoate (n-C16:1)  (periplasm)

60. Phospholipase A1 (phosphatidate, n-C18:1) (periplasm) (PLIPA1A181pp)
   H2O + 1,2-dioctadec-11-enoyl-sn-glycerol 3-phosphate => 2-octadec-11-enoyl-sn-glycerol 3-phosphate + Octadecenoate (n-C18:1)  (periplasm)

61. Phospholipase A1 (phosphatidylethanolamine, n-C12:0) (periplasm) (PLIPA1E120pp)
   H2O + Phosphatidylethanolamine (didodecanoyl, n-C12:0) => 2-Acyl-sn-glycero-3-phosphoethanolamine (n-C12:0) + Dodecanoate (n-C12:0) + H+  (periplasm)

62. Phospholipase A1 (phosphatidylethanolamine, n-C14:1) (periplasm) (PLIPA1E141pp)
   H2O + Phosphatidylethanolamine (ditetradec-7-enoyl, n-C14:1) => 2-Acyl-sn-glycero-3-phosphoethanolamine (n-C14:1) + H+ + Tetradecenoate (n-C14:1)  (periplasm)

63. Phospholipase A1 (phosphatidylethanolamine, n-C16:0) (periplasm) (PLIPA1E160pp), EC 3.1.1.32
   H2O + Phosphatidylethanolamine (dihexadecanoyl, n-C16:0) => 2-Acyl-sn-glycero-3-phosphoethanolamine (n-C16:0) + H+ + Hexadecanoate (n-C16:0)  (periplasm)

64. Phospholipase A1 (phosphatidylethanolamine, n-C16:1) (periplasm) (PLIPA1E161pp)
   H2O + Phosphatidylethanolamine (dihexadec-9enoyl, n-C16:1) => 2-Acyl-sn-glycero-3-phosphoethanolamine (n-C16:1) + H+ + Hexadecenoate (n-C16:1)  (periplasm)

65. Phospholipase A1 (phosphatidylethanolamine, n-C18:0) (periplasm) (PLIPA1E180pp), EC 3.1.1.32
   H2O + Phosphatidylethanolamine (dioctadecanoyl, n-C18:0) => 2-Acyl-sn-glycero-3-phosphoethanolamine (n-C18:0) + H+ + Octadecanoate (n-C18:0)  (periplasm)

66. Phospholipase A2 (phosphatidate, n-C12:0) (periplasm) (PLIPA2A120pp), EC 3.1.1.4
   H2O + 1,2-didodecanoyl-sn-glycerol 3-phosphate => 1-dodecanoyl-sn-glycerol 3-phosphate + Dodecanoate (n-C12:0) + H+  (periplasm)

67. Lysophospholipase L1 (2-acylglycerophosphotidate, n-C12:0) (periplasm) (LPLIPAL1A120pp), EC 3.1.1.5
   1-dodecanoyl-sn-glycerol 3-phosphate + H2O => Dodecanoate (n-C12:0) + Glycerol 3-phosphate + H+  (periplasm)

68. Phospholipase A2 (phosphatidylethanolamine, n-C14:0) (periplasm) (PLIPA2E140pp)
   H2O + Phosphatidylethanolamine (ditetradecanoyl, n-C14:0) => 1-Acyl-sn-glycero-3-phosphoethanolamine (n-C14:0) + H+ + Tetradecanoate (n-C14:0)  (periplasm)

69. Lysophospholipase L1 (2-acylglycerophosphoethanolamine, n-C14:0) (periplasm) (LPLIPAL1E140pp)
   1-Acyl-sn-glycero-3-phosphoethanolamine (n-C14:0) + H2O => Sn-Glycero-3-phosphoethanolamine + H+ + Tetradecanoate (n-C14:0)  (periplasm)

70. Diacylglycerol kinase (n-C14:1) (DAGK141)
   1,2-Diacyl-sn-glycerol (ditetradec-7-enoyl, n-C14:1) + ATP => ADP + H+ + 1,2-ditetradec-7-enoyl-sn-glycerol 3-phosphate  (cytosol)
   Genes: WP_060471706.1

71. Phosphatidate phosphatase (n-C14:1) (PAPA141)
   H2O + 1,2-ditetradec-7-enoyl-sn-glycerol 3-phosphate => 1,2-Diacyl-sn-glycerol (ditetradec-7-enoyl, n-C14:1) + Phosphate  (cytosol)